Polycomb repressive complex - Hemitrygon akajei (red stingray)
KEGG pathway haka03083
Organism: Hemitrygon akajei (red stingray) (Eukaryotes > Animals > other Vertebrates > Cartilaginous fishes)
The steps and any description are KEGG's general ones. This genome's genes are matched to them by orthology.
Class: Genetic Information Processing > Chromosome

Genes
* 140726309: S-phase kinase-associated protein 1 [K03094]
* skp1 (140739153): S-phase kinase-associated protein 1 [K03094]
* csnk2b (140718184): casein kinase II subunit beta [K03115]
* max (140725136): Max protein [K04453]
* 140718960: E1A/CREB-binding protein [K04498; EC 2.3.1.48]
* crebbpb (140735250): E1A/CREB-binding protein [K04498; EC 2.3.1.48]
* 140734206: transcription factor Dp-1 [K04683]
* hdac1 (140715833): histone deacetylase 1/2 [K06067; EC 3.5.1.98]
* 140733713: histone deacetylase 1/2 [K06067; EC 3.5.1.98]
* yy1a (140724907): transcription factor YY [K09201]
* foxk2b (140714575): forkhead box protein K [K09404]
* foxk1 (140735494): forkhead box protein K [K09404]
* 140734339: protein O-GlcNAc transferase [K09667; EC 2.4.1.255]
* 140731844: F-box and leucine-rich repeat protein 10/11 [K10276; EC 1.14.11.27]
* kdm2bb (140738373): F-box and leucine-rich repeat protein 10/11 [K10276; EC 1.14.11.27]
* 140716894: E3 ubiquitin-protein ligase RNF1/2 [K10695; EC 2.3.2.27]
* rnf2 (140737120): E3 ubiquitin-protein ligase RNF1/2 [K10695; EC 2.3.2.27]
* 140715781: histone-binding protein RBBP4 isoform X1 [K10752]
* ezh2 (140732151): [histone H3]-lysine27 N-trimethyltransferase EZH2 [K11430; EC 2.1.1.356]
* cbx4 (140714693): E3 SUMO-protein ligase CBX4 [K11452; EC 2.3.2.-]
* cbx7b (140719027): chromobox protein 7 [K11454]
* cbx8b (140714692): chromobox protein 8 [K11455]
* 140718497: polyhomeotic-like protein 2 [K11457]
* 140732264: polycomb group RING finger protein 4 [K11459]
* 140715866: polycomb protein SCMH1 [K11461]
* eed (140726693): polycomb protein EED [K11462]
* suz12b (140714826): polycomb protein SUZ12 [K11463]
* scml2 (140727907): sex comb on midleg-like protein 2 [K11465]
* 140717235: PHD finger protein 1 [K11467]
* yaf2 (140734647): YY1-associated factor 2 [K11468]
* rybpb (140741881): RING1 and YY1-binding protein [K11469]
* pcgf6 (140715226): polycomb group RING finger protein 6 [K11470]
* 140733573: additional sex combs-like protein [K11471]
* jarid2b (140713620): protein Jumonji [K11478]
* 140731906: aurora kinase B [K11479; EC 2.7.11.1]
* mtf2 (140736776): metal regulatory transcription factor 2 [K11485]
* phf19 (140730109): PHD finger protein 19 [K11486]
* 140737581: polycomb group RING finger protein 3 [K11488]
* pcgf5b (140715357): polycomb group RING finger protein 5 [K11489]
* 140713843: chromobox protein 3 [K11586]
* dcaf7 (140741073): DDB1- and CUL4-associated factor 7 [K11805]
* usp7 (140735362): ubiquitin carboxyl-terminal hydrolase 7 [K11838; EC 3.4.19.12]
* usp16 (140727852): ubiquitin carboxyl-terminal hydrolase 16/45 [K11844; EC 3.4.19.12]
* usp45 (140733000): ubiquitin carboxyl-terminal hydrolase 16/45 [K11844; EC 3.4.19.12]
* tex10 (140732108): pre-rRNA-processing protein IPI1 [K14827]
* wdr5 (140731054): COMPASS component SWD3 [K14963]
* aebp2 (140738606): zinc finger protein AEBP2 [K17452]
* 140719172: autism susceptibility gene 2 protein [K23214]
* auts2a (140731774): autism susceptibility gene 2 protein [K23214]
* bcor (140727784): bcl-6 corepressor [K23215]
* mbd5 (140714649): methyl-CpG-binding domain protein 5 [K23219]
* mgaa (140725188): MAX gene-associated protein [K23399]
* fbrsl1 (140730901): fibrosin-1-like protein [K26254]
